Organism: Spirodela polyrhiza
Source: MapMan bin assignment (PLAZA 5.0)

Genes assigned to this bin (1):
- Spipo19G0023400

MapMan bin: Protein biosynthesis > organelle machinery > mitochondrial ribosome > large ribosomal subunit proteome > component mtRPL17
Identifier: 17.7.1.1.16
Parent bin: Protein biosynthesis > organelle machinery > mitochondrial ribosome > large ribosomal subunit proteome
